Organism: Corynebacterium aquilae DSM 44791. Proteins placed by automatic annotation (unreviewed entries).

Member: enoyl-CoA hydratase (EC 4.2.1.17); 3-hydroxyacyl-CoA dehydrogenase (EC 1.1.1.35). Genes: CAQU_03650 (A0A1L7CEL3)
  a (3S)-3-hydroxyacyl-CoA = a (2E)-enoyl-CoA + H2O [RHEA:16105]
  a (3S)-3-hydroxyacyl-CoA + NAD(+) = a 3-oxoacyl-CoA + NADH + H(+) [RHEA:22432]
  a 4-saturated-(3S)-3-hydroxyacyl-CoA = a (3E)-enoyl-CoA + H2O [RHEA:20724]

Pathway: fatty acid beta-oxidation (lipid metabolism) in Corynebacterium aquilae DSM 44791.
